Organism: Paracoccus sphaerophysae. Proteins placed by automatic annotation (unreviewed entries).

Member: 3-hydroxyisobutyrate dehydrogenase (EC 1.1.1.31). Genes: IC63_04085 (A0A099FEW1)
  3-hydroxy-2-methylpropanoate + NAD(+) = 2-methyl-3-oxopropanoate + NADH + H(+) [RHEA:17681]

Pathway: L-valine degradation (amino-acid degradation) in Paracoccus sphaerophysae.
